Organism: Stieleria marina. Proteins placed by automatic annotation (unreviewed entries).

Member: dTDP-4-dehydrorhamnose reductase (EC 1.1.1.133). Genes: rmlD_3 (K239x_07150, A0A517NNU1)
  dTDP-beta-L-rhamnose + NADP(+) = dTDP-4-dehydro-beta-L-rhamnose + NADPH + H(+) [RHEA:21796]

Pathway: dTDP-L-rhamnose biosynthesis (carbohydrate biosynthesis) in Stieleria marina.
